Organism: Breoghania L-A4, genome GCF_003432385.1 (Alphaproteobacteria); 7 of 27 orthologous groups of one pathway present.

- GspD, Type II/type III secretion systems/type IV pilus secretin GspD/PulD/PilQ/YscC/InvG/EscC/HrcC,GspD/ SctC family (COG1450): D1F64_RS02750 (WP_117414381.1, 712 aa)
- GspE, Type II secretion system/type IV pilus assembly ATPase GspE/PulE/PilB (COG2804): D1F64_RS02715 (WP_162901239.1, 553 aa)
- GspF, Type II secretion system/type IV pilus membrane platform protein GspF/PulF/PilC (COG1459): D1F64_RS02720 (WP_117411163.1, 404 aa)
- GspM, Type II secretion system/type IV pilus alignment protein GspM/PulM/PilN (COG3166): D1F64_RS02710 (WP_162901237.1, 208 aa)
- GspO, Type II secretion system/type IV prepilin peptidase GspO/PulO/PilD (COG1989): D1F64_RS02740 (WP_162901241.1, 193 aa)
- GspO, Type II secretion system/type IV prepilin peptidase GspO/PulO/PilD (COG2165): D1F64_RS02730 (WP_117411165.1, 214 aa), D1F64_RS02735 (WP_205470627.1, 147 aa)
- PilF, Type IV pilus assembly pilotin PilF, contains TPR repeats (COG3063): D1F64_RS18785 (WP_117413660.1, 429 aa), D1F64_RS23520 (WP_162901612.1, 160 aa)
Not found in this genome: EpsS (COG6003), FimT (COG4970), GspC (COG3031), GspL (COG4972), GspN (COG6001), GspS (COG6002), ComE (COG4796), PulJ (COG4795), PilO (COG3167), FimV (COG3170), PilA (COG4969), PilE (COG4968), PilJ (COG6004), PilT (COG2805), PilV (COG4967), PilW (COG4966), PilX (COG4726), PilY1 (COG3419), PilX2 (COG6006), PilY2 (COG6005)

Pathway or system: Type II secretion/Type IV pili.
